Riboflavin metabolism - Rahnella aquatilis CIP 78.65 = ATCC 33071
KEGG pathway raq00740
Organism: Rahnella aquatilis CIP 78.65 = ATCC 33071 (Prokaryotes > Bacteria > Enterobacteria > Rahnella)
The steps and any description are KEGG's general ones. This genome's genes are matched to them by orthology.
Class: Metabolism > Metabolism of cofactors and vitamins

Riboflavin biosynthesis, plants and bacteria, GTP => riboflavin/FMN/FAD (module M00125, complete in this genome)
Step 1: GTP => 2,5-Diamino-6-(5-phospho-D-ribosylamino)pyrimidin-4(3H)-one. GTP + 4 H2O <=> Formate + 2,5-Diamino-6-(5-phospho-D-ribosylamino)pyrimidin-4(3H)-one + 2 Orthophosphate (R00425, EC 3.5.4.25). Catalysed by GTP cyclohydrolase II: Rahaq2_2075.
Step 2: 2,5-Diamino-6-(5-phospho-D-ribosylamino)pyrimidin-4(3H)-one => 5-Amino-6-(5'-phosphoribosylamino)uracil. 2,5-Diamino-6-(5-phospho-D-ribosylamino)pyrimidin-4(3H)-one + H2O <=> 5-Amino-6-(5'-phosphoribosylamino)uracil + Ammonia (R03459, EC 3.5.4.26). Catalysed by diaminohydroxyphosphoribosylaminopyrimidine deaminase / 5-amino-6-(5-phosphoribosylamino)uracil reductase: Rahaq2_3456.
Step 3: 5-Amino-6-(5'-phosphoribosylamino)uracil => 5-Amino-6-(5'-phospho-D-ribitylamino)uracil. 5-Amino-6-(5'-phospho-D-ribitylamino)uracil + NADP+ <=> 5-Amino-6-(5'-phosphoribosylamino)uracil + NADPH + H+ (R03458, EC 1.1.1.193). Catalysed by diaminohydroxyphosphoribosylaminopyrimidine deaminase / 5-amino-6-(5-phosphoribosylamino)uracil reductase: Rahaq2_3456.
Step 4: 5-Amino-6-(5'-phospho-D-ribitylamino)uracil => 5-Amino-6-(1-D-ribitylamino)uracil. 5-Amino-6-(5'-phospho-D-ribitylamino)uracil + H2O <=> 5-Amino-6-(1-D-ribitylamino)uracil + Orthophosphate (R07280, EC 3.1.3.104). Catalysed by FMN hydrolase / 5-amino-6-(5-phospho-D-ribitylamino)uracil phosphatase: Rahaq2_4886; FMN hydrolase / 5-amino-6-(5-phospho-D-ribitylamino)uracil phosphatase: Rahaq2_4349.
Step 5: New starting compound: D-Ribulose 5-phosphate => L-3,4-Dihydroxybutan-2-one 4-phosphate. D-Ribulose 5-phosphate <=> L-3,4-Dihydroxybutan-2-one 4-phosphate + Formate (R07281, EC 4.1.99.12). Catalysed by 3,4-dihydroxy 2-butanone 4-phosphate synthase: Rahaq2_0647.
Step 6: 5-Amino-6-(1-D-ribitylamino)uracil + L-3,4-Dihydroxybutan-2-one 4-phosphate => 6,7-Dimethyl-8-(D-ribityl)lumazine. 5-Amino-6-(1-D-ribitylamino)uracil + L-3,4-Dihydroxybutan-2-one 4-phosphate <=> 6,7-Dimethyl-8-(D-ribityl)lumazine + 2 H2O + Orthophosphate (R04457, EC 2.5.1.78). Catalysed by 6,7-dimethyl-8-ribityllumazine synthase: Rahaq2_3455.
Step 7: 6,7-Dimethyl-8-(D-ribityl)lumazine => Riboflavin. 2 6,7-Dimethyl-8-(D-ribityl)lumazine <=> Riboflavin + 5-Amino-6-(1-D-ribitylamino)uracil (R00066, EC 2.5.1.9). Catalysed by riboflavin synthase: Rahaq2_2818.
Step 8: Riboflavin => FMN. ATP + Riboflavin <=> ADP + FMN (R00549, EC 2.7.1.26). Catalysed by riboflavin kinase / FMN adenylyltransferase: Rahaq2_3881.
Step 9: FMN => FAD. ATP + FMN <=> Diphosphate + FAD (R00161, EC 2.7.7.2). Catalysed by riboflavin kinase / FMN adenylyltransferase: Rahaq2_3881.

Further reactions
  FMN => Riboflavin. FMN + H2O <=> Riboflavin + Orthophosphate (R00548, EC 3.1.3.102, 3.1.3.2). Catalysed by acid phosphatase (class A): Rahaq2_0601, Rahaq2_4941; FMN hydrolase / 5-amino-6-(5-phospho-D-ribitylamino)uracil phosphatase: Rahaq2_4886; FMN hydrolase / 5-amino-6-(5-phospho-D-ribitylamino)uracil phosphatase: Rahaq2_4349.
  Riboflavin => Reduced riboflavin. Reduced riboflavin + NADP+ <=> Riboflavin + NADPH + H+ (R05707, EC 1.5.1.41). Catalysed by NAD(P)H-flavin reductase: Rahaq2_4269.
  FMN => Reduced FMN. Reduced FMN + NAD+ <=> FMN + NADH + H+ (R05705, EC 1.5.1.41). Catalysed by NAD(P)H-flavin reductase: Rahaq2_4269.
  Dimethylallyl phosphate + Reduced FMN => Prenylated FMNH2. Dimethylallyl phosphate + Reduced FMN <=> Prenylated FMNH2 + Orthophosphate (R11225, EC 2.5.1.129). Catalysed by flavin prenyltransferase: Rahaq2_1309.
  FMN => Reduced FMN. Reduced FMN + NADP+ <=> FMN + NADPH + H+ (R05706, EC 1.5.1.38). Catalysed by FMN reductase: Rahaq2_1595.
  Riboflavin => Reduced riboflavin. Reduced riboflavin + NAD+ <=> Riboflavin + NADH + H+ (R09750, EC 1.5.1.41). Catalysed by NAD(P)H-flavin reductase: Rahaq2_4269.
  Dimethylallyl diphosphate => Dimethylallyl phosphate. Dimethylallyl diphosphate + H2O <=> Dimethylallyl phosphate + Orthophosphate (R12896, EC 3.6.1.-). Catalysed by ADP-ribose diphosphatase: Rahaq2_0652; phosphatase NudJ: Rahaq2_2946.
  Prenol => Dimethylallyl phosphate. Prenol + ATP <=> Dimethylallyl phosphate + ADP (R12897, EC 2.7.1.-). Catalysed by hydroxyethylthiazole kinase: Rahaq2_1134.

Modules complete in this genome
  Riboflavin biosynthesis, plants and bacteria, GTP => riboflavin/FMN/FAD (M00125)
